One subsystem of Gut microbiome atlas model msp_0820, a genome-scale metabolic model of unclassified Lachnoclostridium (metagenomic species pangenome msp_0820): 4 reactions.
The model file names no subsystems; reactions are grouped by the subsystem or pathway that their identifiers have in BiGG, VMH, KEGG or MetaCyc, so a group may be only a fragment of its pathway.

1. 4-imidazolone-5-propanoate amidohydrolase, EC 3.5.2.7
   H2O + 4-Imidazolone-5-propanoate => N-Formimino-L-glutamate  (cytosol)

2. L-Histidinol-phosphate phosphohydrolase, EC 3.1.3.15
   H2O + L-histidinol-phosphate => Phosphate + H+ + L-Histidinol  (cytosol)

3. 5-Amino-2-oxopentanoate:2-oxoglutarate aminotransferase, EC 2.6.1.9
   2-Oxoglutarate + L-histidinol-phosphate <=> L-Glutamate + imidazole acetol-phosphate  (cytosol)

4. Imidazole acetaldehyde:NAD+ oxidoreductase, EC 1.2.1.3
   H2O + NAD + Imidazole acetaldehyde => NADH + 2 H+ + 4-Imidazoleacetate  (cytosol)

Subsystem: Histidine metabolism